Organism: Chimaeribacter californicus. Proteins placed by automatic annotation (unreviewed entries).

Sub-pathway: CDP-diacylglycerol from sn-glycerol 3-phosphate
Step 1 of 3: glycerol-3-phosphate 1-O-acyltransferase (EC 2.3.1.15). Genes: plsB (CYR55_21195, A0A2N5DVM6)
  sn-glycerol 3-phosphate + an acyl-CoA = a 1-acyl-sn-glycero-3-phosphate + CoA [RHEA:15325]
Step 2 of 3: 1-acylglycerol-3-phosphate O-acyltransferase (EC 2.3.1.51). Genes: CYR55_14440 (A0A2N5E310)
  a 1-acyl-sn-glycero-3-phosphate + an acyl-CoA = a 1,2-diacyl-sn-glycero-3-phosphate + CoA [RHEA:19709]
Step 3 of 3: phosphatidate cytidylyltransferase (EC 2.7.7.41). Genes: CYR55_18035 (A0A2N5DYU6)
  a 1,2-diacyl-sn-glycero-3-phosphate + CTP + H(+) = a CDP-1,2-diacyl-sn-glycerol + diphosphate [RHEA:16229]

Pathway: CDP-diacylglycerol biosynthesis (phospholipid metabolism) in Chimaeribacter californicus.
